A KEGG organism pathway
Organism: Corynebacterium kutscheri (Prokaryotes > Bacteria > Actinomycetota > Corynebacterium)
Derived from the reference map by orthology, which does not show that the pathway is active here.

## Reaction sequence 1
1) Tetrahydrofolate <=> 5,10-Methylenetetrahydrofolate. 5,10-Methylenetetrahydrofolate + Glycine + H2O <=> Tetrahydrofolate + L-Serine (R00945, EC 2.1.2.1). Catalysed by glycine hydroxymethyltransferase: glyA (UL82_08055).
2) 5,10-Methylenetetrahydrofolate <=> 5,10-Methenyltetrahydrofolate. 5,10-Methylenetetrahydrofolate + NADP+ <=> 5,10-Methenyltetrahydrofolate + NADPH (R01220, EC 1.5.1.5). Catalysed by methylenetetrahydrofolate dehydrogenase (NADP+) / methenyltetrahydrofolate cyclohydrolase: folD (UL82_02125).
3) 5,10-Methenyltetrahydrofolate <=> 10-Formyltetrahydrofolate. 5,10-Methenyltetrahydrofolate + H2O <=> 10-Formyltetrahydrofolate + H+ (R01655, EC 3.5.4.9). Catalysed by methylenetetrahydrofolate dehydrogenase (NADP+) / methenyltetrahydrofolate cyclohydrolase: folD.
4) 10-Formyltetrahydrofolate <=> Tetrahydrofolate. Tetrahydrofolate + Formate + ATP <=> ADP + Orthophosphate + 10-Formyltetrahydrofolate (R00943, EC 6.3.4.3). Catalysed by formate--tetrahydrofolate ligase: fhs (UL82_05220).

## Further reactions
* 5-Methyltetrahydrofolate <=> Tetrahydrofolate. 5-Methyltetrahydrofolate + L-Homocysteine <=> Tetrahydrofolate + L-Methionine (R00946, EC 2.1.1.13). Catalysed by 5-methyltetrahydrofolate--homocysteine methyltransferase: metH (UL82_05250).
* Tetrahydrofolate <=> 5,10-Methylenetetrahydrofolate. [Protein]-S8-aminomethyldihydrolipoyllysine + Tetrahydrofolate <=> Dihydrolipoylprotein + 5,10-Methylenetetrahydrofolate + Ammonia (R04125, EC 2.1.2.10). Catalysed by glycine cleavage system T protein (aminomethyltransferase): gcvT (UL82_07225).
* 5,10-Methylenetetrahydrofolate <=> Dihydrofolate. dUMP + 5,10-Methylenetetrahydrofolate <=> Dihydrofolate + dTMP (R02101, EC 2.1.1.45). Catalysed by thymidylate synthase: thyA (UL82_08535).
* Dihydrofolate <=> Tetrahydrofolate. Tetrahydrofolate + NAD+ <=> Dihydrofolate + NADH + H+ (R00936, EC 1.5.1.3). Catalysed by dihydrofolate reductase: folA (UL82_08540).
* Dihydrofolate <=> Tetrahydrofolate. Tetrahydrofolate + NADP+ <=> Dihydrofolate + NADPH + H+ (R00939, EC 1.5.1.3). Catalysed by dihydrofolate reductase: folA.
* 5,10-Methylenetetrahydrofolate <=> Tetrahydrofolate. 5,10-Methylenetetrahydrofolate + dUMP + NADPH + H+ <=> Tetrahydrofolate + dTMP + NADP+ (R06613, EC 2.1.1.148). Catalysed by thymidylate synthase (FAD): thyX (UL82_06315).
* 5,10-Methenyltetrahydrofolate => Folinic acid. Folinic acid <=> 5,10-Methenyltetrahydrofolate + H2O (R02300, EC 2.1.2.10). Catalysed by glycine cleavage system T protein (aminomethyltransferase): gcvT.
* Folinic acid => 5,10-Methenyltetrahydrofolate. ATP + Folinic acid + H+ <=> ADP + Orthophosphate + 5,10-Methenyltetrahydrofolate (R02301, EC 6.3.3.2). Catalysed by 5-formyltetrahydrofolate cyclo-ligase: UL82_08370.
* 5,10-Methenyltetrahydrofolate => Tetrahydrofolate. 5'-Phosphoribosylglycinamide + 5,10-Methenyltetrahydrofolate + H2O <=> 5'-Phosphoribosyl-N-formylglycinamide + Tetrahydrofolate (R04326, EC 2.1.2.2). Catalysed by phosphoribosylglycinamide formyltransferase 1: UL82_08485.
* 10-Formyltetrahydrofolate => Tetrahydrofolate. L-Methionyl-tRNA + 10-Formyltetrahydrofolate <=> Tetrahydrofolate + N-Formylmethionyl-tRNA (R03940, EC 2.1.2.9). Catalysed by methionyl-tRNA formyltransferase: fmt (UL82_05605).
* 10-Formyltetrahydrofolate <=> Tetrahydrofolate. 10-Formyltetrahydrofolate + 5'-Phosphoribosylglycinamide <=> Tetrahydrofolate + 5'-Phosphoribosyl-N-formylglycinamide (R04325, EC 2.1.2.2). Catalysed by phosphoribosylglycinamide formyltransferase 1: UL82_08485.
* 10-Formyltetrahydrofolate <=> Tetrahydrofolate. 10-Formyltetrahydrofolate + 1-(5'-Phosphoribosyl)-5-amino-4-imidazolecarboxamide <=> Tetrahydrofolate + 1-(5'-Phosphoribosyl)-5-formamido-4-imidazolecarboxamide (R04560, EC 2.1.2.3). Catalysed by phosphoribosylaminoimidazolecarboxamide formyltransferase / IMP cyclohydrolase: purH (UL82_08480).
* Folate => Tetrahydrofolate. Tetrahydrofolate + 2 NAD+ <=> Folate + 2 NADH + 2 H+ (R00937, EC 1.5.1.3). Catalysed by dihydrofolate reductase: folA.
* Folate => Tetrahydrofolate. Tetrahydrofolate + 2 NADP+ <=> Folate + 2 NADPH + 2 H+ (R00940, EC 1.5.1.3). Catalysed by dihydrofolate reductase: folA.
* Folate <=> Dihydrofolate. Dihydrofolate + NAD+ <=> Folate + NADH + H+ (R02235, EC 1.5.1.3). Catalysed by dihydrofolate reductase: folA.
* Folate <=> Dihydrofolate. Dihydrofolate + NADP+ <=> Folate + NADPH + H+ (R02236, EC 1.5.1.3). Catalysed by dihydrofolate reductase: folA.

This pathway is One carbon pool by folate - Corynebacterium kutscheri.
KEGG pathway cku00670
Class: Metabolism > Metabolism of cofactors and vitamins

## Modules complete in this genome
* C1-unit interconversion, prokaryotes (M00140)
* Glycine cleavage system (M00621)
